TRNA-queuosine biosynthesis in Sediminivirga luteola

Class: tRNA modification. Proteins placed by automatic annotation (unreviewed entries).

Member: tRNA-guanosine(34) preQ1 transglycosylase (EC 2.4.2.29). Genes: tgt (GCM10011333_28250, A0A8J2U048)
  7-aminomethyl-7-carbaguanine + guanosine(34) in tRNA = 7-aminomethyl-7-carbaguanosine(34) in tRNA + guanine [RHEA:24104]
